Pathway: Ether lipid metabolism - Acinetobacter baumannii MDR-TJ
KEGG pathway abr00565
Organism: Acinetobacter baumannii MDR-TJ (Prokaryotes > Bacteria > other Gammaproteobacteria > Acinetobacter)
The steps and any description are KEGG's general ones. This genome's genes are matched to them by orthology.
Class: Metabolism > Lipid metabolism

Reactions
- O-1-Alk-1-enyl-2-acyl-sn-glycero-3-phosphoethanolamine => 1-(1-Alkenyl)-sn-glycero-3-phosphoethanolamine. O-1-Alk-1-enyl-2-acyl-sn-glycero-3-phosphoethanolamine + H2O <=> 1-(1-Alkenyl)-sn-glycero-3-phosphoethanolamine + Carboxylate (R07379, EC 3.1.1.4). Catalysed by phospholipase A1/A2: ABTJ_01679.
- O-1-Alk-1-enyl-2-acyl-sn-glycero-3-phosphoethanolamine => 1-Alkenyl-2-acylglycerol. O-1-Alk-1-enyl-2-acyl-sn-glycero-3-phosphoethanolamine + H2O <=> 1-Alkenyl-2-acylglycerol + Ethanolamine phosphate (R07381, EC 3.1.4.3). Catalysed by phospholipase C: ABTJ_01495, ABTJ_03771.
- 1-Radyl-2-acyl-sn-glycero-3-phosphocholine => 1-Organyl-2-lyso-sn-glycero-3-phosphocholine. 1-Radyl-2-acyl-sn-glycero-3-phosphocholine + H2O <=> 1-Organyl-2-lyso-sn-glycero-3-phosphocholine + Carboxylate (R07387, EC 3.1.1.4). Catalysed by phospholipase A1/A2: ABTJ_01679.
